A KEGG organism pathway
Organism: Vibrio gazogenes (Prokaryotes > Bacteria > other Gammaproteobacteria > Vibrio)
Genes are placed on KEGG's reference pathway by orthology. The organism may not use every step.

[Reaction sequence 1]
(1) Chorismate <=> Isochorismate (R01717, EC 5.4.4.2). Catalysed by isochorismate synthase: BSQ33_15380; menaquinone-specific isochorismate synthase: BSQ33_03395.
(2) Isochorismate => 2-Succinyl-5-enolpyruvyl-6-hydroxy-3-cyclohexene-1-carboxylate. Isochorismate + 2-Oxoglutarate <=> 2-Succinyl-5-enolpyruvyl-6-hydroxy-3-cyclohexene-1-carboxylate + CO2 (R08165, EC 2.2.1.9). Catalysed by 2-succinyl-5-enolpyruvyl-6-hydroxy-3-cyclohexene-1-carboxylate synthase: BSQ33_03390.
(3) 2-Succinyl-5-enolpyruvyl-6-hydroxy-3-cyclohexene-1-carboxylate => (1R,6R)-6-Hydroxy-2-succinylcyclohexa-2,4-diene-1-carboxylate. 2-Succinyl-5-enolpyruvyl-6-hydroxy-3-cyclohexene-1-carboxylate <=> (1R,6R)-6-Hydroxy-2-succinylcyclohexa-2,4-diene-1-carboxylate + Pyruvate (R08166, EC 4.2.99.20). Catalysed by 2-succinyl-6-hydroxy-2,4-cyclohexadiene-1-carboxylate synthase: BSQ33_03385.
(4) (1R,6R)-6-Hydroxy-2-succinylcyclohexa-2,4-diene-1-carboxylate => 2-Succinylbenzoate. 2-Succinylbenzoate + H2O <=> (1R,6R)-6-Hydroxy-2-succinylcyclohexa-2,4-diene-1-carboxylate (R04031, EC 4.2.1.113). Catalysed by o-succinylbenzoate synthase: BSQ33_03375.
(5) 2-Succinylbenzoate => 2-Succinylbenzoyl-CoA. ATP + 2-Succinylbenzoate + CoA <=> AMP + Diphosphate + 2-Succinylbenzoyl-CoA (R04030, EC 6.2.1.26). Catalysed by o-succinylbenzoate---CoA ligase: BSQ33_03370.
(6) 2-Succinylbenzoyl-CoA <=> 1,4-Dihydroxy-2-naphthoyl-CoA. 2-Succinylbenzoyl-CoA <=> 1,4-Dihydroxy-2-naphthoyl-CoA + H2O (R07263, EC 4.1.3.36). Catalysed by naphthoate synthase: BSQ33_03380.
(7) 1,4-Dihydroxy-2-naphthoyl-CoA => 1,4-Dihydroxy-2-naphthoate. 1,4-Dihydroxy-2-naphthoyl-CoA + H2O <=> 1,4-Dihydroxy-2-naphthoate + CoA (R07262, EC 3.1.2.28). Catalysed by 1,4-dihydroxy-2-naphthoyl-CoA hydrolase: BSQ33_17445.
(8) 1,4-Dihydroxy-2-naphthoate + all-trans-Polyprenyl diphosphate => Demethylmenaquinol. all-trans-Polyprenyl diphosphate + 1,4-Dihydroxy-2-naphthoate <=> Demethylmenaquinol + Diphosphate + CO2 (R10757, EC 2.5.1.74). Catalysed by 1,4-dihydroxy-2-naphthoate polyprenyltransferase: BSQ33_10160.
(9) Demethylmenaquinol => Menaquinol. Demethylmenaquinol + S-Adenosyl-L-methionine <=> Menaquinol + S-Adenosyl-L-homocysteine (R09736, EC 2.1.1.163). Catalysed by demethylmenaquinone methyltransferase / 2-methoxy-6-polyprenyl-1,4-benzoquinol methylase: BSQ33_08340.

[Reaction sequence 2]
(1) Chorismate <=> 4-Hydroxybenzoate. 4-Hydroxybenzoate + Pyruvate <=> Chorismate (R01302, EC 4.1.3.40). Catalysed by chorismate lyase: BSQ33_08085.
(2) 4-Hydroxybenzoate + all-trans-Polyprenyl diphosphate => 4-Hydroxy-3-polyprenylbenzoate. all-trans-Polyprenyl diphosphate + 4-Hydroxybenzoate <=> 4-Hydroxy-3-polyprenylbenzoate + Diphosphate (R05000, EC 2.5.1.39). Catalysed by 4-hydroxybenzoate polyprenyltransferase: BSQ33_08080.
(3) 4-Hydroxy-3-polyprenylbenzoate => 2-Polyprenylphenol. 2-Polyprenylphenol + CO2 <=> 4-Hydroxy-3-polyprenylbenzoate (R04985, EC 4.1.1.98). Catalysed by 4-hydroxy-3-polyprenylbenzoate decarboxylase: BSQ33_07350; flavin prenyltransferase: BSQ33_10835, BSQ33_20465.
(4) 2-Polyprenylphenol => 2-Polyprenyl-6-hydroxyphenol. 2-Polyprenylphenol + NADPH + H+ + Oxygen <=> 2-Polyprenyl-6-hydroxyphenol + NADP+ + H2O (R08768, EC 1.14.13.240). Catalysed by 2-polyprenylphenol 6-hydroxylase: BSQ33_11270.
(5) 2-Polyprenyl-6-hydroxyphenol => 2-Polyprenyl-6-methoxyphenol. 2-Polyprenyl-6-hydroxyphenol + S-Adenosyl-L-methionine <=> 2-Polyprenyl-6-methoxyphenol + S-Adenosyl-L-homocysteine (R08769, EC 2.1.1.222). Catalysed by 2-polyprenyl-6-hydroxyphenyl methylase / 3-demethylubiquinone-9 3-methyltransferase: BSQ33_00545.
(6) 2-Polyprenyl-6-methoxyphenol => 2-Methoxy-6-all-trans-polyprenyl-1,4-benzoquinol. 2-Polyprenyl-6-methoxyphenol + Oxygen <=> 2-Methoxy-6-all-trans-polyprenyl-1,4-benzoquinol + H2O (R12658, EC 1.14.13.-). Catalysed by 2-octaprenyl-6-methoxyphenol hydroxylase: BSQ33_11265.
(7) 2-Methoxy-6-all-trans-polyprenyl-1,4-benzoquinol => 5-Methoxy-2-methyl-3-(all-trans-polyprenyl)benzene-1,4-diol. S-Adenosyl-L-methionine + 2-Methoxy-6-all-trans-polyprenyl-1,4-benzoquinol <=> S-Adenosyl-L-homocysteine + 5-Methoxy-2-methyl-3-(all-trans-polyprenyl)benzene-1,4-diol (R09737, EC 2.1.1.201). Catalysed by demethylmenaquinone methyltransferase / 2-methoxy-6-polyprenyl-1,4-benzoquinol methylase: BSQ33_08340.
(8) 5-Methoxy-2-methyl-3-(all-trans-polyprenyl)benzene-1,4-diol => 3-Demethylubiquinol. 5-Methoxy-2-methyl-3-(all-trans-polyprenyl)benzene-1,4-diol + Reduced acceptor + Oxygen <=> 3-Demethylubiquinol + Acceptor + H2O (R12067, EC 1.14.99.60). Catalysed by 3-demethoxyubiquinol 3-hydroxylase: ubiF (BSQ33_13675).
(9) 3-Demethylubiquinol => Ubiquinol. S-Adenosyl-L-methionine + 3-Demethylubiquinol <=> S-Adenosyl-L-homocysteine + Ubiquinol (R12657, EC 2.1.1.64). Catalysed by 2-polyprenyl-6-hydroxyphenyl methylase / 3-demethylubiquinone-9 3-methyltransferase: BSQ33_00545.

[Further reactions]
- Phylloquinone => Phylloquinol. Phylloquinone + NADH + H+ <=> Phylloquinol + NAD+ (R03816, EC 1.6.5.2). Catalysed by NAD(P)H dehydrogenase (quinone): BSQ33_00355, BSQ33_15535, BSQ33_18820; NAD(P)H dehydrogenase (quinone): BSQ33_04275; NAD(P)H dehydrogenase (quinone): BSQ33_02965.
- Links 2-Polyprenyl-3-methyl-6-methoxy-1,4-benzoquinone and 2-Polyprenyl-3-methyl-5-hydroxy-6-methoxy-1,4-benzoquinone. 2-Polyprenyl-3-methyl-6-methoxy-1,4-benzoquinone + Reduced acceptor + Oxygen <=> 2-Polyprenyl-3-methyl-5-hydroxy-6-methoxy-1,4-benzoquinone + Acceptor + H2O (R08775, EC 1.14.13.-). Catalysed by 3-demethoxyubiquinol 3-hydroxylase: ubiF.
- Menaquinone => Menaquinol. Menaquinone + H+ + NADH <=> Menaquinol + NAD+ (R02964, EC 1.6.5.2). Catalysed by NAD(P)H dehydrogenase (quinone): BSQ33_00355, BSQ33_15535, BSQ33_18820; NAD(P)H dehydrogenase (quinone): BSQ33_04275; NAD(P)H dehydrogenase (quinone): BSQ33_02965.
- 2-Polyprenyl-6-methoxyphenol + Oxygen <=> 2-Polyprenyl-6-methoxy-1,4-benzoquinone + H2O (R08773, EC 1.14.13.-). Catalysed by 2-octaprenyl-6-methoxyphenol hydroxylase: BSQ33_11265.
- 2-Polyprenyl-6-methoxy-1,4-benzoquinone + S-Adenosyl-L-methionine <=> 2-Polyprenyl-3-methyl-6-methoxy-1,4-benzoquinone + S-Adenosyl-L-homocysteine (R08774). Catalysed by demethylmenaquinone methyltransferase / 2-methoxy-6-polyprenyl-1,4-benzoquinol methylase: BSQ33_08340.

[Compounds on the reference map, across all species]
L-Tyrosine; 4-Hydroxybenzoate; p-Coumaroyl-CoA; Chorismate; Geranyl diphosphate; Geranylgeranyl diphosphate; Ubiquinol; trans-Cinnamate; Homogentisate; 4-Coumarate; Menaquinone; Isochorismate; 3-(4-Hydroxyphenyl)pyruvate; Phylloquinone; alpha-Tocopherol; gamma-Tocopherol; 2-Succinylbenzoate; 4-Hydroxybenzoyl-CoA; 2-Succinylbenzoyl-CoA; Phylloquinol; 1,4-Dihydroxy-2-naphthoate; (R)-3-(4-Hydroxyphenyl)lactate; 4-(beta-D-Glucosyloxy)benzoate; all-trans-Nonaprenyl diphosphate; Phytyl diphosphate; 2-Polyprenylphenol; (1R,6R)-6-Hydroxy-2-succinylcyclohexa-2,4-diene-1-carboxylate; Menaquinol; all-trans-Polyprenyl diphosphate; 4-Hydroxy-3-polyprenylbenzoate; Vitamin K1 epoxide; Spirodilactone; Geranylhydroquinone; 2-Phytyl-1,4-naphthoquinone; delta-Tocopherol; beta-Tocopherol; alpha-Tocotrienol; beta-Tocotrienol; gamma-Tocotrienol; delta-Tocotrienol; 1,4-Dihydroxy-2-naphthoyl-CoA; 2-Methyl-6-phytylquinol; 2,3-Dimethyl-5-phytylquinol; 2-Succinyl-5-enolpyruvyl-6-hydroxy-3-cyclohexene-1-carboxylate; Plastoquinol-9; Futalosine; Dehypoxanthine futalosine; Cyclic dehypoxanthine futalosine; 1,4-Dihydroxy-6-naphthoate; Shikonin; 2-Polyprenyl-6-hydroxyphenol; 2-Polyprenyl-6-methoxyphenol; 3,4-Dihydroxy-5-polyprenylbenzoate; 3-Methoxy-4-hydroxy-5-polyprenylbenzoate; 2-Methyl-6-solanyl-1,4-benzoquinol; Geranyl-hydroxybenzoate; 3''-Hydroxy-geranylhydroquinone; Deoxyshikonin; Dihydroechinofuran; Dihydroshikonofuran; Demethylmenaquinol; 2-Methoxy-6-all-trans-polyprenyl-1,4-benzoquinol; 5-Methoxy-2-methyl-3-(all-trans-polyprenyl)benzene-1,4-diol; 2,3-Epoxymenaquinone; 6-Geranylgeranyl-2-methylbenzene-1,4-diol; 6-Geranylgeranyl-2,3-dimethylbenzene-1,4-diol; 3-[(1-Carboxyvinyl)oxy]benzoate; 6-Amino-6-deoxyfutalosine; Demethylphylloquinol; 3-Demethylubiquinol; 2-Carboxy-1,4-naphthoquinone

The pathway described above: Ubiquinone and other terpenoid-quinone biosynthesis - Vibrio gazogenes
KEGG pathway vga00130
Class: Metabolism > Metabolism of cofactors and vitamins

Ubiquinone (UQ), also called coenzyme Q, and plastoquinone (PQ) are electron carriers in oxidative phosphorylation and photosynthesis, respectively. The quinoid nucleus of ubiquinone is derived from the shikimate pathway; 4-hydroxybenzoate is directly formed from chorismate in bacteria, while it can be formed from either chorismate or tyrosine in yeast. The following biosynthesis of terpenoid moiety involves reactions of prenylation, decarboxylation, and three hydroxylations alternating with three methylations. The order of these reactions are somewhat different between bacteria and yeast. Phylloquinone (vitamin K1), menaquinone (vitamin K2), and tocopherol (vitamin E) are fat-soluble vitamins. Phylloquinone is a compound present in all photosynthetic plants serving as a cofactor for photosystem I-mediated electron transport. Menaquinone is an obligatory component of the electron-transfer pathway in bacteria.

[Modules complete in this genome]
- Menaquinone biosynthesis, chorismate (+ polyprenyl-PP) => menaquinol (M00116)
- Ubiquinone biosynthesis, prokaryotes, chorismate (+ polyprenyl-PP) => ubiquinol (M00117)
- Ubiquinone biosynthesis, O2-independent, prokaryotes, chorismate (+ polyprenyl-PP) => ubiquinol (M00989)

[Related pathways]
- Oxidative phosphorylation; Phenylalanine, tyrosine and tryptophan biosynthesis; Terpenoid backbone biosynthesis
